Protein neddylation in Didymodactylos carnosus

Class: Protein modification. Proteins placed by automatic annotation (unreviewed entries).

Other members. Genes: GPM918_LOCUS6910 (A0A813X6Z3)
